# Protein modification > acetylation > N-terminal acetylase (NatD)

Organism: Schrenkiella parvula
Source: MapMan bin assignment (PLAZA 5.0)

Genes assigned to this bin (1):
- Sp1g16300

Identifier: 18.2.4
Parent bin: Protein modification > acetylation
